EMBL GEMs Cellulophaga baltica 18: Histidine metabolism
Organism: Cellulophaga baltica 18
14 reactions and 15 genes.
The model file names no subsystems; reactions are grouped by the subsystem or pathway that their identifiers have in BiGG, VMH, KEGG or MetaCyc, so a group may be only a fragment of its pathway.

- ATP + Alpha-D-Ribose 5-phosphate <=> AMP + H+ + 5-Phospho-alpha-D-ribose 1-diphosphate in the cytosol. Phosphoribosylpyrophosphate synthetase (EC 2.7.6.1), encoded by M666_RS16000 [WP_029446667_1] or M666_RS06895 [WP_029447238_1].
- ATP + 5-Phospho-alpha-D-ribose 1-diphosphate => Diphosphate + 1-(5-Phosphoribosyl)-ATP in the cytosol. ATP phosphoribosyltransferase (EC 2.4.2.17), encoded by hisG [WP_029445190_1].
- H2O + 1-(5-Phosphoribosyl)-ATP => H+ + Diphosphate + 1-(5-Phosphoribosyl)-AMP in the cytosol. Phosphoribosyl-ATP pyrophosphatase (EC 3.6.1.31), encoded by hisIE [WP_024481222_1] or hisD [WP_029445192_1].
- H2O + 1-(5-Phosphoribosyl)-AMP => 1-(5-Phosphoribosyl)-5-[(5-phosphoribosylamino)methylideneamino]imidazole-4-carboxamide in the cytosol. Phosphoribosyl-AMP cyclohydrolase (EC 3.5.4.19), encoded by hisIE [WP_024481222_1] or hisD [WP_029445192_1].
- 1-(5-Phosphoribosyl)-5-[(5-phosphoribosylamino)methylideneamino]imidazole-4-carboxamide <=> 5-[(5-phospho-1-deoxyribulos-1-ylamino)methylideneamino]-1-(5-phosphoribosyl)imidazole-4-carboxamide in the cytosol. 1-(5-phosphoribosyl)-5-[(5-phosphoribosylamino)methylideneamino)imidazole-4-carboxamide isomerase (EC 5.3.1.16), encoded by hisA [WP_029445195_1].
- L-Glutamine + 5-[(5-phospho-1-deoxyribulos-1-ylamino)methylideneamino]-1-(5-phosphoribosyl)imidazole-4-carboxamide => 5-Amino-1-(5-Phospho-D-ribosyl)imidazole-4-carboxamide + D-erythro-1-(Imidazol-4-yl)glycerol 3-phosphate + L-Glutamate + H+ in the cytosol. Imidazole-glycerol-3-phosphate synthase (EC 4.1.3.-), encoded by hisF [WP_029445196_1].
- D-erythro-1-(Imidazol-4-yl)glycerol 3-phosphate => H2O + 3-(Imidazol-4-yl)-2-oxopropyl phosphate in the cytosol. Imidazoleglycerol-phosphate dehydratase (EC 4.2.1.19), encoded by hisB [WP_025615515_1].
- L-Glutamate + 3-(Imidazol-4-yl)-2-oxopropyl phosphate => 2-Oxoglutarate + L-Histidinol phosphate in the cytosol. Histidinol-phosphate transaminase (EC 2.6.1.9), encoded by hisC [WP_029445193_1] or M666_RS07095 [WP_029447206_1].
- H2O + L-Histidinol phosphate => L-Histidinol + Phosphate in the cytosol. Histidinol-phosphatase (EC 3.1.3.15), encoded by hisB [WP_025615515_1].
- H2O + L-Histidinol + 2 NAD+ => 3 H+ + L-Histidine + 2 NADH in the cytosol. Histidinol dehydrogenase (EC 1.1.1.23), encoded by hisD [WP_029445192_1].
- L-Histidine => Ammonium + Urocanate in the cytosol. Histidase r (EC 4.3.1.3), encoded by hutH [WP_029447187_1].
- H2O + Urocanate => 4-Imidazolone-5-propanoate in the cytosol. Urocanase (EC 4.2.1.49), encoded by hutU [WP_029447189_1].
- H2O + 4-Imidazolone-5-propanoate => H+ + N-Formimidoyl-L-glutamate in the cytosol. Imidazolonepropionase (EC 3.5.2.7), encoded by hutI [WP_029447188_1] or M666_RS04705 [WP_029447557_1].
- H+ + H2O + N-Formimidoyl-L-glutamate => L-Glutamate + Formamide in the cytosol. Formimidoylglutamase (EC 3.5.3.8), encoded by hutG [WP_029447190_1].